SLC3A2/4F2hc Large neutral amino acids transporter small subunit 1

Organism: Drosophila melanogaster

Transport:
Large Neutral Amino Acids: Cytosol => Extracellular Space; transporter in Cell Membrane

Subunits:
LD25378p (mnd, UniProt Q7KUL6)
Maltase A1 (Mal-A1, UniProt Q9V4T6), EC 3.2.1.20